Organism: Pseudonocardia kunmingensis. Proteins placed by automatic annotation (unreviewed entries).

Member: cytochrome-c oxidase (EC 7.1.1.9). Genes: FB558_7927 (A0A543CY83), FB558_7037 (A0A543D485)
  4 Fe(II)-[cytochrome c] + O2 + 8 H(+)(in) = 4 Fe(III)-[cytochrome c] + 2 H2O + 4 H(+)(out) [RHEA:11436]

Pathway: oxidative phosphorylation (energy metabolism) in Pseudonocardia kunmingensis.
